MapMan bin: Protein modification > phosphorylation > TKL protein kinase superfamily > URK kinase families > protein kinase (URK-1)
Species: Brachypodium distachyon
Database: MapMan bin assignment (PLAZA 5.0)
Identifier: 18.4.1.29.1
Parent bin: Protein modification > phosphorylation > TKL protein kinase superfamily > URK kinase families

Genes assigned to this bin (3):
- LOC100838261 (probable receptor-like protein kinase At1g49730)
- LOC100837140 (probable receptor-like protein kinase At1g49730)
- LOC100833018 (probable receptor-like protein kinase At1g49730)
